Organism: Alkalispirillum mobile. Proteins placed by automatic annotation (unreviewed entries).

Sub-pathway: isopentenyl diphosphate from 1-deoxy-D-xylulose 5-phosphate
Step 1 of 6: 1-deoxy-D-xylulose-5-phosphate reductoisomerase (EC 1.1.1.267). Genes: dxr (DFR31_0626, A0A498CBZ3)
  2-C-methyl-D-erythritol 4-phosphate + NADP(+) = 1-deoxy-D-xylulose 5-phosphate + NADPH + H(+) [RHEA:13717]
Step 2 of 6: 2-C-methyl-D-erythritol 4-phosphate cytidylyltransferase (EC 2.7.7.60). Genes: ispD (DFR31_0606, A0A498CBY2)
  2-C-methyl-D-erythritol 4-phosphate + CTP + H(+) = 4-CDP-2-C-methyl-D-erythritol + diphosphate [RHEA:13429]
Step 3 of 6: 4-(cytidine 5'-diphospho)-2-C-methyl-D-erythritol kinase (EC 2.7.1.148). Genes: ispE (DFR31_1418, A0A498CAD1)
  4-CDP-2-C-methyl-D-erythritol + ATP = 4-CDP-2-C-methyl-D-erythritol 2-phosphate + ADP + H(+) [RHEA:18437]
Step 4 of 6: 2-C-methyl-D-erythritol 2,4-cyclodiphosphate synthase (EC 4.6.1.12). Genes: ispF (DFR31_0605, A0A498C6K4)
  4-CDP-2-C-methyl-D-erythritol 2-phosphate = 2-C-methyl-D-erythritol 2,4-cyclic diphosphate + CMP [RHEA:23864]
Step 5 of 6: (E)-4-hydroxy-3-methylbut-2-enyl-diphosphate synthase (flavodoxin) (EC 1.17.7.3). Genes: ispG (DFR31_0309, A0A498C583)
  (2E)-4-hydroxy-3-methylbut-2-enyl diphosphate + oxidized [flavodoxin] + H2O + 2 H(+) = 2-C-methyl-D-erythritol 2,4-cyclic diphosphate + reduced [flavodoxin] [RHEA:43604]
Step 6 of 6: 4-hydroxy-3-methylbut-2-enyl diphosphate reductase (EC 1.17.7.4). Genes: ispH (DFR31_1734, A0A498C0Q9)
  isopentenyl diphosphate + 2 oxidized [2Fe-2S]-[ferredoxin] + H2O = (2E)-4-hydroxy-3-methylbut-2-enyl diphosphate + 2 reduced [2Fe-2S]-[ferredoxin] + 2 H(+) [RHEA:24488]
  dimethylallyl diphosphate + 2 oxidized [2Fe-2S]-[ferredoxin] + H2O = (2E)-4-hydroxy-3-methylbut-2-enyl diphosphate + 2 reduced [2Fe-2S]-[ferredoxin] + 2 H(+) [RHEA:24825]

Pathway: isopentenyl diphosphate biosynthesis via DXP pathway (isoprenoid biosynthesis) in Alkalispirillum mobile.
